Organism: Sinorhizobium medicae WSM419. Proteins placed by automatic annotation (unreviewed entries).

Sub-pathway: 2,5-dioxopentanoate from D-glucarate
Step 2 of 2: 5-dehydro-4-deoxyglucarate dehydratase (EC 4.2.1.41). Genes: Smed_5081 (A6UJN0)
  5-dehydro-4-deoxy-D-glucarate + H(+) = 2,5-dioxopentanoate + CO2 + H2O [RHEA:24608]

Pathway: D-glucarate degradation (carbohydrate acid metabolism) in Sinorhizobium medicae WSM419.
